Path2Models BMID000000142791: Biosynthesis of siderophore group nonribosomal peptides
Organism: Natrinema sp. (strain J7-2)
1 reaction and 1 gene.
The model assigns no subsystems; reactions are grouped by the KEGG pathway of their KEGG reaction, so a group may be only a fragment of its pathway. Arrows are two-way because the pipeline did not curate directions.

- chorismate(2-) <=> isochorismate(2-) in the intracellular. chorismate hydroxymutase (EC 5.4.4.2, 5.4.99.6), encoded by NJ7G_3032.